One subsystem of EMBL GEMs Actinopolymorpha singaporensis DSM 22024, a genome-scale metabolic model of Actinopolymorpha singaporensis DSM 22024: 6 reactions and 6 genes.
The model file names no subsystems; reactions are grouped by the subsystem or pathway that their identifiers have in BiGG, VMH, KEGG or MetaCyc, so a group may be only a fragment of its pathway.

- L-Arginine + H2O => Urea + L Ornithine in the cytosol. Arginase (EC 3.5.3.1), encoded by WP_092658026.1.
- 2-Oxoglutarate + L Ornithine => L-Glutamate + L-Glutamate 5-semialdehyde in the cytosol. Ornithine transaminase (EC 2.6.1.13), encoded by WP_092655794.1.
- (R)-2,3-Dihydroxy-3-methylpentanoate => H2O + R 2 Oxo 3 methylpentanoate in the cytosol. Dihydroxy acid dehydratase  2 3 dihydroxy 3 methylpentanoate, encoded by WP_092650000.1.
- H2O + L-Isoleucine + Nicotinamide adenine dinucleotide <=> H+ + Nicotinamide adenine dinucleotide - reduced + Ammonium + R 2 Oxo 3 methylpentanoate in the cytosol. Isoleucine dehydrogenase (EC 1.4.1.20, 1.4.1.9), encoded by WP_092651686.1.
- Reduced glutathione + H2O <=> Cys-Gly + L-Glutamate in the extracellular space. Gamma glutamyltransferase (EC 3.4.19, 3.4.19.13), encoded by WP_092656053.1.
- H2O + 4-Imidazolone-5-propanoate => N-Formimidoyl-L-glutamate in the cytosol. Imidazolonepropionase (EC 3.5.2, 3.5.2.7), encoded by WP_092656597.1.

Subsystem: Amino acids and related molecules